# Protein homeostasis > ubiquitin-proteasome system > membrane-associated protein degradation > ER-associated protein degradation (ERAD) > substrate extraction > membrane protein retrotranslocase (DFM1)

Organism: Musa acuminata
Source: MapMan bin assignment (PLAZA 5.0)

Genes assigned to this bin (4):
Ma05_g26900, Ma06_g11110, Ma06_g16410, Ma07_g11920

Identifier: 19.2.4.2.2.2
Parent bin: Protein homeostasis > ubiquitin-proteasome system > membrane-associated protein degradation > ER-associated protein degradation (ERAD) > substrate extraction
